Carbohydrate-active enzymes of one genome, by CAZy family (locus or protein name [GenBank protein]).
Glycoside Hydrolases (GH) in 59 proteins; GlycosylTransferases (GT) in 42 proteins; Polysaccharide Lyases (PL) in 7 proteins; Carbohydrate Esterases (CE) in 7 proteins; Carbohydrate-Binding Modules (CBM) in 14 proteins

GH1 (2): ACD631_19225 [XFA63533.1]; ACD631_20565 [XFA63792.1]
GH2 (2): ACD631_08420 [XFA65413.1]; ACD631_01300 [XFA64079.1]
GH3 (3): ACD631_19215 [XFA63531.1]; ACD631_08015 (NagZ) [XFA65820.1]; ACD631_02410 [XFA64286.1]
GH8 (1): ACD631_17210 [XFA63147.1]
GH13 (9): ACD631_18780 [XFA63448.1]; ACD631_11025 [XFA61973.1]; ACD631_12300 (GtfA) [XFA62219.1]; ACD631_10020 [XFA65719.1]; ACD631_10035 [XFA65722.1]; ACD631_10025 [XFA65720.1]; ACD631_11420 [XFA62051.1]; ACD631_03985 [XFA64587.1]; ACD631_12920 [XFA62339.1]
GH16 (6): ACD631_13840 [XFA62505.1]; ACD631_12585 [XFA62272.1]; ACD631_12590 [XFA62273.1]; ACD631_13805 [XFA62498.1]; ACD631_08435 [XFA65416.1]; ACD631_19190 [XFA63526.1]
GH16+CBM101+CBM16 (1): ACD631_12685 [XFA62292.1]
GH20 (1): ACD631_14840 [XFA62698.1]
GH23 (2): ACD631_02600 [XFA64323.1]; ACD631_04685 (MltF) [XFA64719.1]
GH23+CBM50+CBM50+CBM50 (1): ACD631_12235 [XFA62206.1]
GH28 (2): ACD631_12020 [XFA65839.1]; ACD631_14610 [XFA62655.1]
GH29 (1): ACD631_08510 [XFA65430.1]
GH31 (2): ACD631_19170 [XFA63522.1]; ACD631_20010 [XFA63685.1]
GH36 (1): ACD631_01105 [XFA64040.1]
GH37 (1): ACD631_01510 [XFA64118.1]
GH50 (4): ACD631_13810 [XFA62499.1]; ACD631_08685 [XFA65464.1]; ACD631_08450 [XFA65419.1]; ACD631_08385 [XFA65406.1]
GH73 (1): ACD631_04960 (FlgJ) [XFA64771.1]
GH77 (1): ACD631_11845 (MalQ) [XFA62134.1]
GH82 (1): ACD631_12645 [XFA62284.1]
GH97 (1): ACD631_14305 [XFA62594.1]
GH103 (2): ACD631_01775 [XFA64166.1]; ACD631_12835 [XFA62322.1]
GH105 (1): ACD631_12015 [XFA62166.1]
GH117 (2): ACD631_13830 [XFA62503.1]; ACD631_08705 [XFA65468.1]
GH118 (1): ACD631_08555 [XFA65439.1]
GH127 (1): ACD631_12680 [XFA62291.1]
GH167 (1): ACD631_12730 [XFA62301.1]
GH171 (1): ACD631_02420 [XFA64288.1]
GH186 (1): ACD631_20135 [XFA63710.1]
GHnc (3): ACD631_19970 [XFA63677.1]; ACD631_10590 [XFA61893.1]; ACD631_05795 [XFA64931.1]
GT1 (1): ACD631_00905 [XFA64001.1]
GT2 (12): ACD631_05025 [XFA64784.1]; ACD631_20130 (MdoH) [XFA63709.1]; ACD631_07920 [XFA65320.1]; ACD631_04465 [XFA64677.1]; ACD631_17800 [XFA63256.1]; ACD631_07930 [XFA65322.1]; ACD631_17850 [XFA63266.1]; ACD631_07965 [XFA65329.1]; ACD631_05020 [XFA64783.1]; ACD631_14065 [XFA62549.1]; ACD631_04470 [XFA64678.1]; ACD631_17220 (BcsA) [XFA63149.1]
GT2+GT4 (1): ACD631_17930 [XFA63282.1]
GT4 (10): ACD631_14070 [XFA62550.1]; ACD631_07905 [XFA65317.1]; ACD631_15620 [XFA62848.1]; ACD631_07915 [XFA65319.1]; ACD631_05045 [XFA64787.1]; ACD631_14160 [XFA62567.1]; ACD631_07955 [XFA65327.1]; ACD631_14055 [XFA62547.1]; ACD631_01705 [XFA64152.1]; ACD631_14090 [XFA62554.1]
GT5 (1): ACD631_01315 (GlgA) [XFA64082.1]
GT19 (1): ACD631_04635 (LpxB) [XFA64710.1]
GT25 (1): ACD631_17835 [XFA63263.1]
GT28 (1): ACD631_15160 (MurG) [XFA62757.1]
GT30 (1): ACD631_01710 [XFA64153.1]
GT35 (1): ACD631_07490 [XFA65237.1]
GT51 (2): ACD631_01985 [XFA64208.1]; ACD631_01780 (MrcB) [XFA64167.1]
GT81 (1): ACD631_11020 [XFA61972.1]
GT119 (2): ACD631_15165 (FtsW) [XFA62758.1]; ACD631_09505 (RodA) [XFA65618.1]
GT121 (1): ACD631_14115 [XFA62559.1]
GTnc (4): ACD631_05085 (PseG) [XFA64795.1]; ACD631_08085 [XFA65352.1]; ACD631_11930 [XFA62151.1]; ACD631_07925 [XFA65321.1]
GTnc+GTnc (1): ACD631_17910 [XFA63278.1]
PL1 (1): ACD631_04095 [XFA64608.1]
PL6 (2): ACD631_04315 [XFA64649.1]; ACD631_04270 [XFA64640.1]
PL7 (1): ACD631_04320 [XFA64650.1]
PL17 (1): ACD631_04275 [XFA64641.1]
CE4 (1): ACD631_07690 (PuuE) [XFA65276.1]
CE8 (1): ACD631_12025 [XFA62167.1]
CE9 (2): ACD631_04050 (NagA) [XFA64599.1]; ACD631_14825 (NagA) [XFA62695.1]
CE11 (1): ACD631_15130 (LpxC) [XFA62751.1]
CE12 (1): ACD631_12005 [XFA62164.1]
CEnc (1): ACD631_09965 [XFA65708.1]
CBM32+PL7 (1): ACD631_04305 [XFA64647.1]
CBM41+CBM48+GH13 (1): ACD631_10000 [XFA65715.1]
CBM48+GH13 (2): ACD631_11840 (GlgB) [XFA62133.1]; ACD631_11835 (GlgX) [XFA62132.1]
CBM50 (3): ACD631_00115 [XFA63850.1]; ACD631_18965 [XFA63484.1]; ACD631_02665 [XFA64334.1]
CBM101 (1): ACD631_08505 [XFA65429.1]
CBMnc+CBM32+PL7 (1): ACD631_01395 [XFA64097.1]

The entry described above is Alteromonas macleodii H4-1.